Pathway: RNA degradation - Komagataeibacter oboediens
KEGG pathway koi03018
Organism: Komagataeibacter oboediens (Prokaryotes > Bacteria > Alphaproteobacteria > Komagataeibacter)
Projected from a reference pathway through KEGG orthologs, so not all of it need apply to this organism.
Class: Genetic Information Processing > Folding, sorting and degradation

Genes
* LV478_17675: RNA pyrophosphohydrolase [K08311; EC 3.6.1.-]
* LV478_07755: ribonuclease E/G [K08300; EC 3.1.26.12]
* eno (LV478_16005): phosphopyruvate hydratase [K01689; EC 4.2.1.11]
* pnp (LV478_06180): polyribonucleotide nucleotidyltransferase [K00962; EC 2.7.7.8]
* LV478_15935: DEAD/DEAH box helicase [K11927; EC 5.6.2.7]
* LV478_16885: DEAD/DEAH box helicase [K11927; EC 5.6.2.7]
* LV478_03300: VacB/RNase II family 3'-5' exoribonuclease [K12573; EC 3.1.13.1]
* LV478_07125: DEAD/DEAH box helicase [K05592; EC 5.6.2.7]
* recQ (LV478_09325): DNA helicase RecQ [K03654; EC 5.6.2.4]
* rho (LV478_05815): transcription termination factor Rho [K03628]
* LV478_16925: ribonuclease J [K12574; EC 3.1.-.-]
* dnaK (LV478_05710): molecular chaperone DnaK [K04043]
* groL (LV478_08915): chaperonin GroEL [K04077; EC 5.6.1.7]
* hfq (LV478_08105): RNA chaperone Hfq [K03666]
* LV478_09090: RNA degradosome polyphosphate kinase [K00937; EC 2.7.4.1]
* ppk2 (LV478_12275): polyphosphate kinase 2 [K22468; EC 2.7.4.34]
* LV478_17700: CCA tRNA nucleotidyltransferase [K00970; EC 2.7.7.19]
